# Sphingolipid metabolism - Agromyces soli
KEGG pathway asoi00600
Organism: Agromyces soli (Prokaryotes > Bacteria > Actinomycetota > Agromyces)
Derived from the reference map by orthology, which does not show that the pathway is active here.
Class: Metabolism > Lipid metabolism

Reactions:
Sphingosine 1-phosphate => Ethanolamine phosphate. Sphingosine 1-phosphate <=> Ethanolamine phosphate + Hexadecenal (R06516, EC 4.1.2.27). Catalysed by sphinganine-1-phosphate aldolase: MTP13_11480.
Sphinganine 1-phosphate => Ethanolamine phosphate. Sphinganine 1-phosphate <=> Ethanolamine phosphate + Hexadecanal (R02464, EC 4.1.2.27). Catalysed by sphinganine-1-phosphate aldolase: MTP13_11480.
Gangliotriaosylceramide-II3 sulfate => Lactosylceramide sulfate. Gangliotriaosylceramide-II3 sulfate + H2O <=> Lactosylceramide sulfate + N-Acetyl-D-galactosamine (R12963, EC 3.2.1.52). Catalysed by hexosaminidase: MTP13_02475, MTP13_09880.
Globoside => alpha-D-Galactosyl-(1->4)-beta-D-galactosyl-(1->4)-beta-D-glucosyl-(1<->1)-ceramide. alpha-D-Galactosyl-(1->4)-beta-D-galactosyl-(1->4)-beta-D-glucosyl-(1<->1)-ceramide + N-Acetyl-D-galactosamine <=> Globoside + H2O (R04184, EC 3.2.1.52). Catalysed by hexosaminidase: MTP13_02475, MTP13_09880.
N-Acetyl-D-galactosaminyl-(N-acetylneuraminyl)-D-galactosyl-D-glucosylceramide => GM3. N-Acetyl-D-galactosaminyl-(N-acetylneuraminyl)-D-galactosyl-D-glucosylceramide + H2O <=> GM3 + N-Acetyl-D-galactosamine (R04586, EC 3.2.1.52). Catalysed by hexosaminidase: MTP13_02475, MTP13_09880.
GA2 => Lactosylceramide. GA2 + H2O <=> Lactosylceramide + N-Acetyl-D-galactosamine (R03492, EC 3.2.1.52). Catalysed by hexosaminidase: MTP13_02475, MTP13_09880.

Compounds on the reference map, across all species:
L-Serine; Palmitoyl-CoA; N-Acylsphingosine; Sphingosine; Ethanolamine phosphate; Sphingomyelin; Sphinganine; Sphinganine 1-phosphate; Glucosylceramide; Lactosylceramide; Psychosine; Galactosylceramide; 3-Dehydrosphinganine; Ceramide 1-phosphate; D-Glucosylsphingosine; Globoside; Lactosylceramide sulfate; Sphingosyl-phosphocholine; GM3; alpha-D-Galactosyl-(1->4)-beta-D-galactosyl-(1->4)-beta-D-glucosyl-(1<->1)-ceramide; N-Acetyl-D-galactosaminyl-(N-acetylneuraminyl)-D-galactosyl-D-glucosylceramide; D-Galactosyl-N-acetyl-D-galactosaminyl-(N-acetylneuraminyl)-D-galactosyl-D-glucosylceramide; Ceramide 2-aminoethylphosphonate; Ceramide phosphoethanolamine; Sphingosine 1-phosphate; Sulfatide; Digalactosylceramide; Digalactosylceramide sulfate; GM4; GA2; GA1; Dihydroceramide; Phytosphingosine; Phytoceramide; Gangliotriaosylceramide-II3 sulfate

Related pathways:
Glycine, serine and threonine metabolism
